Pathway: Fanconi anemia pathway - Primulina huaijiensis
KEGG pathway phua03460
Organism: Primulina huaijiensis (Eukaryotes > Plants > Eudicots > African violet family)
Derived from the reference map by orthology, which does not show that the pathway is active here.
Only part of this genome's gene assignments is listed here.
Class: Genetic Information Processing > Replication and repair

The Fanconi anemia pathway is required for the efficient repair of damaged DNA, especially interstrand cross-links (ICLs). DNA ICL is directly recognized by FANCM and associated proteins, that recruit the FA core complex. The FA core complex monoubiquitinates FANCD2 and FANCI. The monoubiquitinated FANCD2/FANCI becomes an active form and interacts with a series of DNA repair proteins and facilitates downstream repair pathways. Fanconi anemia is caused by mutations in one of at least 13 FA genes and is characterized by congenital growth abnormalities, bone marrow failure and cancer predisposition.

Interactions and regulation (reference wiring, genes placed by orthology):
- 140959152 [TELO2] activates 140963137 [ATR].
- The complex of 140964455 [RMI2] + 140967474 [TOP3]/140976290 [TOP3] binds 140977493 [RFA1].

Genes:
- 140967474: DNA topoisomerase 3-beta isoform X1 [K03165; EC 5.6.2.1]
- 140976290: DNA topoisomerase 3-alpha isoform X1 [K03165; EC 5.6.2.1]
- 140978438: DNA polymerase eta [K03509; EC 2.7.7.7]
- 140985083: DNA polymerase kappa-like [K03511; EC 2.7.7.7]
- 140973600: DNA repair protein REV1 [K03515; EC 2.7.7.-]
- 140963256: DNA repair protein RAD51 homolog [K04482]
- 140963137: serine\/threonine-protein kinase ATR isoform X1 [K06640; EC 2.7.11.1]
- 140977493: replication protein A 70 kDa DNA-binding subunit B-like [K07466]
- 140968734: DNA mismatch repair protein MLH1 [K08734]
- 140987699: DNA excision repair protein ERCC-4 [K10848; EC 3.1.-.-]
- 140978964: DNA mismatch repair protein PMS2 [K10858]
- 140985590: RAD51-like protein 2 [K10870]
- 140959152: telomere length regulation protein [K11137]
- 140964455: RecQ-mediated genome instability protein 2 [K15365]
